Organism: Aquilegia coerulea
Source: AcoeruleaCyc enzyme list, placed on PMN pathways by enzyme name (computationally predicted pathway/genome database)

Reactions in order:
1. coenzyme A + a [pyruvate dehydrogenase E2 protein] N6-S-acetyldihydrolipoyl-L-lysine => acetyl-CoA + a [pyruvate dehydrogenase E2 protein] N6-dihydrolipoyl-L-lysine (EC 2.3.1.12)
   enzyme: lipoate acetyltransferase, encoded by Aqcoe1G115700, Aqcoe6G014100, Aqcoe4G104000, Aqcoe3G041300, Aqcoe3G051700, Aqcoe4G152100, Aqcoe7G122600
   follows step 3
2. a [pyruvate dehydrogenase E2 protein] N6-dihydrolipoyl-L-lysine + NAD+ => a [pyruvate dehydrogenase E2 protein] N6-lipoyl-L-lysine + NADH + H+ (EC 1.8.1.4)
   enzyme: dihydrolipoamide dehydrogenase, encoded by Aqcoe2G261200, Aqcoe6G201900
3. pyruvate + a [pyruvate dehydrogenase E2 protein] N6-lipoyl-L-lysine + H+ => a [pyruvate dehydrogenase E2 protein] N6-S-acetyldihydrolipoyl-L-lysine + CO2 (EC 1.2.4.1)
   enzyme: pyruvate:[dihydrolipoyllysine-residue acetyltransferase]-lipoyllysine 2-oxidoreductase, encoded by Aqcoe2G232800, Aqcoe5G471300, Aqcoe5G343900, Aqcoe5G343800, Aqcoe3G103300, Aqcoe1G188700

Genes (15): Aqcoe1G115700, Aqcoe6G014100, Aqcoe4G104000, Aqcoe3G041300, Aqcoe3G051700, Aqcoe4G152100, Aqcoe7G122600, Aqcoe2G261200, Aqcoe6G201900, Aqcoe2G232800, Aqcoe5G471300, Aqcoe5G343900, Aqcoe5G343800, Aqcoe3G103300, Aqcoe1G188700

The pathway described above is: pyruvate decarboxylation to acetyl CoA

Identifier: PYRUVDEHYD-PWY
Synonyms: pyruvate dehydrogenase complex; acetyl-CoA biosynthesis I (pyruvate dehydrogenase complex); pyruvic acid decarboxylation to acetyl CoA; pyruvate dehydrogenase system
Pathway class: Acetyl-CoA Biosynthesis; Carboxylic Acid Degradation
Part of: superpathway of acetyl-CoA biosynthesis; superpathway of cytosolic glycolysis (plants), pyruvate dehydrogenase and TCA cycle
Linked pathways: pyruvate -> Glycolysis; acetyl-CoA -> TCA cycle
Evidence in the reference record: experimental

Summary (from the reference record of this pathway):
General Information: 2-Oxo acid dehydrogenase complexes convert 2-oxo acids to the corresponding acyl-CoA derivatives in an irreversible reaction. Five members of this family are known at present, including the pyruvate dehydrogenase complex, the 2-oxoglutarate dehydrogenase complex, the branched-chain α-keto acid dehydrogenase complex, the glycine dehydrogenase complex, and the acetoin dehydrogenase complex. The 2-oxo acid dehydrogenase complexes share a common structure. They consist of three main components, namely a 2-oxo acid dehydrogenase (E1), a dihydrolipoamide acyltransferase (E2), and dihydrolipoamide dehydrogenase (E3). Plants have two forms of pyruvate dehydrogenase complex, one in the plastid and the other in the mitochondrion. The two complexes have distinct physiological roles. The plastid pyruvate dehydrogenase complex provides the main acetyl-CoA source for de novo fatty acid biosynthesis (fatty acid biosynthesis initiation I). The mitochondrial complex provides acetyl-CoA for the TCA cycle II (plants and fungi) cycle and NADH for oxidative phosphorylation. Both complexes are feedback inhibited by acetyl-CoA and NADH. However the two complexes differ in other aspects of enzyme characteristics. The mitochondrial complex but not the plastid one is regulated by phosphorylation. The plastid complex requires higher Mg2+ concentration and more alkaline pH for maximal enzyme activity [PMID 12631264].
